# Vesicle trafficking > post-Golgi trafficking > target membrane fusion > membrane fusion complexes > Qc-type SNARE components > Bs14-group component

Organism: Solanum tuberosum
Source: MapMan bin assignment (PLAZA 5.0)

Genes assigned to this bin (3):
- LOC102600606 (bet1-like SNARE 1-2)
- PGSC0003DMG400031428
- LOC102581060 (bet1-like SNARE 1-1)

Identifier: 22.3.5.1.4.4
Parent bin: Vesicle trafficking > post-Golgi trafficking > target membrane fusion > membrane fusion complexes > Qc-type SNARE components
